A KEGG organism pathway
Organism: Mycoplasmopsis gallopavonis (Prokaryotes > Bacteria > Mycoplasmatota > Mycoplasmopsis)
The steps and any description are KEGG's general ones. This genome's genes are matched to them by orthology.

Reactions
- Acetyl phosphate <=> Acetate. ATP + Acetate <=> ADP + Acetyl phosphate (R00315, EC 2.7.2.1). Catalysed by acetate kinase: ackA (NCTC10186_00387).
- Phosphoenolpyruvate => Pyruvate. ATP + Pyruvate <=> ADP + Phosphoenolpyruvate (R00200, EC 2.7.1.40). Catalysed by pyruvate kinase: pyk (NCTC10186_00384).
- (R)-Lactate <=> Pyruvate. (R)-Lactate + NAD+ <=> Pyruvate + NADH + H+ (R00704, EC 1.1.1.28). Catalysed by D-lactate dehydrogenase: ldhA2 (NCTC10186_00389).
- Phosphoenolpyruvate => Pyruvate. Nucleoside triphosphate + Pyruvate <=> NDP + Phosphoenolpyruvate (R02320, EC 2.7.1.40). Catalysed by pyruvate kinase: pyk.
- Acetaldehyde <=> Acetate. Acetaldehyde + NAD+ + H2O <=> Acetate + NADH + H+ (R00710, EC 1.2.1.3). Catalysed by aldehyde dehydrogenase (NAD+): calB (NCTC10186_00559).

Name of this pathway: Pyruvate metabolism - Mycoplasmopsis gallopavonis
KEGG pathway mgal00620
Class: Metabolism > Carbohydrate metabolism
